Murein Biosynthesis in Bacillus chagannorensis DSM 18086
Subsystem of EMBL GEMs Bacillus chagannorensis DSM 18086, a genome-scale metabolic model of Bacillus chagannorensis DSM 18086. It holds 3 reactions and 3 genes.
The model file names no subsystems; reactions are grouped by the subsystem or pathway that their identifiers have in BiGG, VMH, KEGG or MetaCyc, so a group may be only a fragment of its pathway.

1. Murein polymerizing transglycosylase
   2 Undecaprenyl-diphospho-N-acetylmuramoyl-(N-acetylglucosamine)-L-ala-D-glu-meso-2,6-diaminopimeloyl-D-ala-D-ala [cytosol] -> 2 H+ [cytosol] + 2 Undecaprenyl diphosphate [cytosol] + Two linked disacharide pentapeptide murein units (uncrosslinked, middle of chain) [periplasm]
   Genes: WP_026696173.1 or WP_051287602.1

2. Murein D,D-carboxypeptidase (murein5p5p) (periplasm), EC 3.4.16.4
   H2O + Two linked disacharide pentapeptide murein units (uncrosslinked, middle of chain) -> D-Alanine + Two linked disacharide pentapeptide and tetrapeptide murein units (uncrosslinked, middle of chain)  (periplasm)
   Genes: WP_026698539.1

3. Murein D,D-carboxypeptidase (murein5p4p) (periplasm), EC 3.4.16.4
   H2O + Two linked disacharide pentapeptide and tetrapeptide murein units (uncrosslinked, middle of chain) -> D-Alanine + Two linked disacharide tetrapeptide murein units (uncrosslinked, middle of chain)  (periplasm)
   Genes: WP_026698539.1